Strigolactone signaling

Organism: Rosa chinensis
Source: Plant Reactome R-RCH-5654828; GO: response to strigolactone (GO:1902347)

Inferred computationally, by protein orthology, from the curated rice pathway; names of forms and residue numbers follow that pathway's proteins.

Part of: Hormone signaling, transport, and metabolism; Shoot gravitropism: development, growth, and architecture of shoot in response to gravity
Child pathways:
- Strigolactone biosynthesis

Steps (the source gives no order; links and order are inferred where one step's product is used by another):

1. DWARF3 (D3) [nucleoplasm]->D53/D3 complex [nucleoplasm]
Reaction: LOC112189954 + Homologues of DWARF53 (D53) => D53/D3 complex
Compartment: nucleoplasm
Where:
  Homologues of DWARF53 (D53) = any of LOC112201783, LOC112182983
  D53/D3 complex = complex of LOC112189954, Homologues of DWARF53 (D53)
Follows, from another pathway: Expression of DWARF3 (in Strigolactone-mediated axillary bud dormancy and suppression of tillering)
Next: step 2, step 4

2. Formation of D53 repressor complex
Reaction: D53/D3 complex + TPL/TPR => D3/D53/TPR:TPL complex
Compartment: nucleoplasm
Where:
  TPL/TPR = any of Homologues of TPL/TPR1 (Os01g0254100), Homologues of TPR3 (LOC_Os03g14980)
  Homologues of TPL/TPR1 (Os01g0254100) = any of LOC112197528, LOC112194713
  Homologues of TPR3 (LOC_Os03g14980) = any of LOC112174303, LOC112187021, LOC112171673
  D3/D53/TPR:TPL complex = complex of TPL/TPR, D53/D3 complex

3. Strigolactone (SL) binds to its receptor D14
Reaction: LOC112173999 + strigolactone => Strigolactone D14 complex
Compartment: nucleoplasm
Where:
  Strigolactone D14 complex = complex of strigolactone, LOC112173999
Next: step 4

4. Ubiquitination of D53 in response to SL availability.
Reaction: Ubiquitination complex + E2 + D53/D3 complex + Strigolactone D14 complex => D53/Ubiquitination complex
Compartment: nucleoplasm
Where:
  E2 = any of Homologues of E2, RchiOBHm_Chr7g0199341
  Homologues of E2 = any of LOC112178637, LOC112186386
  D53/Ubiquitination complex = complex of LOC112189954, Homologues of DWARF53 (D53), Ubiquitination complex, E2
Next: step 5

5. proteosome mediated degradation of D53
Reaction: D53/Ubiquitination complex => proteosome mediated degraded D53
Compartment: nucleoplasm

6. Transcription of IPA1
Outputs: LOC112193193
Compartment: nucleoplasm
Negative regulators: Homologues of DWARF53 (D53)

Genes (sub-pathways included) (20): LOC112171673, LOC112172231, LOC112172803, LOC112173999, LOC112174303, LOC112174794, LOC112178637, LOC112182076, LOC112182983, LOC112185678, LOC112186386, LOC112187021, LOC112188552, LOC112189954, LOC112193193, LOC112194713, LOC112197528, LOC112201783, RchiOBHm_Chr1g0348171, RchiOBHm_Chr7g0199341